A KEGG organism pathway
Organism: Hylobates moloch (silvery gibbon) (Eukaryotes > Animals > Mammals > Primates)
Genes are placed on KEGG's reference pathway by orthology. The organism may not use every step.

Interactions and regulation (reference wiring, genes placed by orthology):
  Acetylcholine activates CHRNA6.
  Nicotine binds CHRNA6.
  4-Aminobutanoate activates GABRA2 group (GABRA2, GABRA4, GABRA6, GABRA1, GABRA5, GABRA3, GABRB1, GABRB2, GABRB3, GABRG1, GABRG2, GABRG3, GABRD, GABRE, GABRQ, GABRP, GABRR3, GABRR1, GABRR2).
  Acetylcholine activates CHRNA4/CHRNB2.
  Nicotine binds CHRNA4/CHRNB2.
  Acetylcholine activates 116482010 [CHRNA7].
  Nicotine activates 116482010 [CHRNA7].
  L-Glutamate activates GRIN1 group (GRIN1, GRIN2A, GRIN2B, GRIN2C, GRIN2D, GRIN3A, GRIN3B) and GRIA1 group (GRIA1, GRIA3, GRIA4, 116463465 [GRIA2], 116463489 [GRIA2]).

Genes:
  CACNA1A (116478572): voltage-dependent P/Q-type calcium channel subunit alpha-1A isoform X2 [K04344]
  CHRNA4 (116460809): neuronal acetylcholine receptor subunit alpha-4 isoform X1 [K04806]
  CHRNA6 (116461742): neuronal acetylcholine receptor subunit alpha-6 isoform X1 [K04808]
  116482010: nicotinic acetylcholine receptor alpha-7 [K04809]
  CHRNB2 (116469355): neuronal acetylcholine receptor subunit beta-2 isoform X1 [K04813]
  CACNA1B (116475947): voltage-dependent N-type calcium channel subunit alpha-1B isoform X1 [K04849]
  GABRA2 (116456644): gamma-aminobutyric acid receptor subunit alpha-2 isoform X1 [K05175]
  GABRA4 (116456671): gamma-aminobutyric acid receptor subunit alpha-4 [K05175]
  GABRA6 (116471803): gamma-aminobutyric acid receptor subunit alpha-6 [K05175]
  GABRA1 (116471804): gamma-aminobutyric acid receptor subunit alpha-1 isoform X1 [K05175]
  GABRA5 (116482068): gamma-aminobutyric acid receptor subunit alpha-5 [K05175]
  GABRA3 (116812098): gamma-aminobutyric acid receptor subunit alpha-3 isoform X1 [K05175]
  GABRB1 (116456670): gamma-aminobutyric acid receptor subunit beta-1 isoform X1 [K05181]
  GABRB2 (116471802): gamma-aminobutyric acid receptor subunit beta-2 isoform X1 [K05181]
  GABRB3 (116482332): gamma-aminobutyric acid receptor subunit beta-3 isoform X1 [K05181]
  GABRD (116812798): gamma-aminobutyric acid receptor subunit delta [K05184]
  GABRE (116812103): gamma-aminobutyric acid receptor subunit epsilon [K05185]
  GABRG1 (116456849): gamma-aminobutyric acid receptor subunit gamma-1 [K05186]
  GABRG2 (116471806): gamma-aminobutyric acid receptor subunit gamma-2 isoform X3 [K05186]
  GABRG3 (116482650): gamma-aminobutyric acid receptor subunit gamma-3 isoform X1 [K05186]
  GABRP (116471841): gamma-aminobutyric acid receptor subunit pi isoform X1 [K05189]
  GABRR3 (116466351): gamma-aminobutyric acid receptor subunit rho-3 [K05190]
  GABRR1 (116469682): gamma-aminobutyric acid receptor subunit rho-1 isoform X1 [K05190]
  GABRR2 (116469699): gamma-aminobutyric acid receptor subunit rho-2 [K05190]
  GABRQ (116812099): gamma-aminobutyric acid receptor subunit theta [K05192]
  GRIA1 (116471746): glutamate receptor 1 isoform X1 [K05197]
  116463465: glutamate receptor 2 [K05198]
  116463489: glutamate receptor 2 [K05198]
  GRIA3 (116812014): glutamate receptor 3 isoform X2 [K05199]
  GRIA4 (116476877): glutamate receptor 4 isoform X4 [K05200]
  GRIN1 (116475911): glutamate receptor ionotropic, NMDA 1 isoform X2 [K05208]
  GRIN2A (116462359): glutamate receptor ionotropic, NMDA 2A isoform X1 [K05209]
  GRIN2B (116472713): glutamate receptor ionotropic, NMDA 2B [K05210]
  GRIN2C (116483464): glutamate receptor ionotropic, NMDA 2C isoform X2 [K05211]
  GRIN2D (116478253): glutamate receptor ionotropic, NMDA 2D [K05212]
  GRIN3A (116475347): glutamate receptor ionotropic, NMDA 3A [K05213]
  GRIN3B (116482899): glutamate receptor ionotropic, NMDA 3B [K05214]
  SLC17A6 (116476426): vesicular glutamate transporter 2 isoform X1 [K12302]
  SLC17A8 (116478057): vesicular glutamate transporter 3 isoform X1 [K12302]
  SLC17A7 (116478192): vesicular glutamate transporter 1 [K12302]
  SLC32A1 (116461130): vesicular inhibitory amino acid transporter [K15015]

Name of this pathway: Nicotine addiction - Hylobates moloch (silvery gibbon)
KEGG pathway hmh05033
Class: Human Diseases > Substance dependence
